Pathway: Phenylalanine, tyrosine and tryptophan biosynthesis - Adlercreutzia equolifaciens
KEGG pathway aeq00400
Organism: Adlercreutzia equolifaciens (Prokaryotes > Bacteria > Actinomycetota > Adlercreutzia)
Genes are placed on KEGG's reference pathway by orthology. The organism may not use every step.
Class: Metabolism > Amino acid metabolism

## Shikimate pathway, phosphoenolpyruvate + erythrose-4P => chorismate (module M00022, partly present)
Step 1: Phosphoenolpyruvate + D-Erythrose 4-phosphate => 2-Dehydro-3-deoxy-D-arabino-heptonate 7-phosphate. Phosphoenolpyruvate + D-Erythrose 4-phosphate + H2O <=> 2-Dehydro-3-deoxy-D-arabino-heptonate 7-phosphate + Orthophosphate (R01826, EC 2.5.1.54). Catalysed by 3-deoxy-7-phosphoheptulonate synthase: AEQU_0475.
Step 2: 2-Dehydro-3-deoxy-D-arabino-heptonate 7-phosphate => 3-Dehydroquinate. 2-Dehydro-3-deoxy-D-arabino-heptonate 7-phosphate <=> 3-Dehydroquinate + Orthophosphate (R03083, EC 4.2.3.4). Catalysed by 3-dehydroquinate synthase: AEQU_0592.
Step 3: 3-Dehydroquinate <=> 3-Dehydroshikimate. 3-Dehydroquinate <=> 3-Dehydroshikimate + H2O (R03084, EC 4.2.1.10). Catalysed by 3-dehydroquinate dehydratase II: AEQU_0593.
Step 4: 3-Dehydroshikimate <=> Shikimate. Reaction R02413. No gene is listed for this step.
Step 5: Shikimate => Shikimate 3-phosphate. ATP + Shikimate <=> ADP + Shikimate 3-phosphate (R02412, EC 2.7.1.71). Catalysed by shikimate kinase: AEQU_0137, AEQU_0591.
Step 6: Shikimate 3-phosphate <=> 5-O-(1-Carboxyvinyl)-3-phosphoshikimate. Phosphoenolpyruvate + Shikimate 3-phosphate <=> Orthophosphate + 5-O-(1-Carboxyvinyl)-3-phosphoshikimate (R03460, EC 2.5.1.19). Catalysed by 3-phosphoshikimate 1-carboxyvinyltransferase: AEQU_0815.
Step 7: 5-O-(1-Carboxyvinyl)-3-phosphoshikimate => Chorismate. 5-O-(1-Carboxyvinyl)-3-phosphoshikimate <=> Chorismate + Orthophosphate (R01714, EC 4.2.3.5). Catalysed by chorismate synthase: AEQU_0590.

## Further reactions
- Prephenate => Phenylpyruvate. Prephenate <=> Phenylpyruvate + H2O + CO2 (R01373, EC 4.2.1.51). Catalysed by prephenate dehydratase: AEQU_1240.
- Phenylpyruvate <=> L-Phenylalanine. L-Phenylalanine + 2-Oxoglutarate <=> Phenylpyruvate + L-Glutamate (R00694, EC 2.6.1.1, 2.6.1.9). Catalysed by histidinol-phosphate aminotransferase: AEQU_0678, AEQU_1339; aspartate aminotransferase: AEQU_0387.
- Prephenate <=> 3-(4-Hydroxyphenyl)pyruvate. Prephenate + NAD+ <=> 3-(4-Hydroxyphenyl)pyruvate + CO2 + NADH + H+ (R01728, EC 1.3.1.12). Catalysed by prephenate dehydrogenase: AEQU_0814.
- 3-(4-Hydroxyphenyl)pyruvate <=> L-Tyrosine. L-Tyrosine + 2-Oxoglutarate <=> 3-(4-Hydroxyphenyl)pyruvate + L-Glutamate (R00734, EC 2.6.1.1, 2.6.1.9). Catalysed by histidinol-phosphate aminotransferase: AEQU_0678, AEQU_1339; aspartate aminotransferase: AEQU_0387.
- L-Arogenate => L-Phenylalanine. L-Arogenate <=> L-Phenylalanine + H2O + CO2 (R00691, EC 4.2.1.51). Catalysed by prephenate dehydratase: AEQU_1240.
- D-Fructose 1,6-bisphosphate => 6-Deoxy-5-ketofructose 1-phosphate. Methylglyoxal + D-Fructose 1,6-bisphosphate <=> D-Glyceraldehyde 3-phosphate + 6-Deoxy-5-ketofructose 1-phosphate (R10049, EC 2.2.1.11). Catalysed by fructose-bisphosphate aldolase / 6-deoxy-5-ketofructose 1-phosphate synthase: AEQU_1983.
- D-Fructose 1-phosphate => 6-Deoxy-5-ketofructose 1-phosphate. Methylglyoxal + D-Fructose 1-phosphate <=> D-Glyceraldehyde + 6-Deoxy-5-ketofructose 1-phosphate (R10050, EC 2.2.1.11). Catalysed by fructose-bisphosphate aldolase / 6-deoxy-5-ketofructose 1-phosphate synthase: AEQU_1983.
